Glycine, serine and threonine metabolism in Paenibacillus beijingensis DSM 24997
Subsystem of EMBL GEMs Paenibacillus beijingensis DSM 24997, a genome-scale metabolic model of Paenibacillus beijingensis DSM 24997. It holds 4 reactions and 4 genes.
The model file names no subsystems; reactions are grouped by the subsystem or pathway that their identifiers have in BiGG, VMH, KEGG or MetaCyc, so a group may be only a fragment of its pathway.

1. Betaine-aldehyde dehydrogenase (BETALDHx), EC 1.2.1.8
   Betaine aldehyde + H2O + NAD+ -> Glycine betaine + 2 H+ + NADH  (cytosol)
   Genes: WP_045670780.1 or WP_045673578.1

2. Betaine-homocysteine S-methyltransferase (BHMT), EC 2.1.1.5
   Glycine betaine + L-Homocysteine -> L-Methionine + N,N-Dimethylglycine  (cytosol)

3. DMGDH
   FAD + H2O + N,N-Dimethylglycine <-> FADH2 + Formaldehyde + Sarcosine  (cytosol)

4. Glycine-cleavage complex (GCCa), EC 1.4.4.2
   Glycine + H+ + Lipoylprotein -> CO2 + S Aminomethyldihydrolipoylprotein  (cytosol)
   Genes: WP_045673085.1 and WP_082083662.1